EMBL GEMs Erwinia mallotivora BT MARDI: Murein Recycling
Organism: Erwinia mallotivora BT MARDI
35 reactions and 34 genes.
The model file names no subsystems; reactions are grouped by the subsystem or pathway that their identifiers have in BiGG, VMH, KEGG or MetaCyc, so a group may be only a fragment of its pathway.

- D-Alanyl-D-alanine + H2O -> 2 D-Alanine in the cytosol. D-alanine-D-alanine dipeptidase (EC 3.4.13.22), encoded by ddpX.
- H2O + Two disacharide linked murein units, tripeptide crosslinked tetrapeptide (A2pm->D-ala) (middle of chain) -> Two linked disacharide tetrapeptide and tripeptide murein units (uncrosslinked, middle of chain) in the periplasm. Murein D,D-endopeptidase (murein3px4p) (periplasm), encoded by dacB or mepA or pbpG.
- Two linked disacharide tetrapeptide and tripeptide murein units (uncrosslinked, middle of chain) -> N-Acetyl-D-glucosamine(anhydrous)N-Acetylmuramyl-tripeptide + N-Acetyl-D-glucosamine(anhydrous)N-Acetylmuramyl-tetrapeptide in the periplasm. Murein lytic transglycosylase (murein4p3p) (periplasm), encoded by WP_034933936.1 or WP_034938381.1 or mltB or WP_034938540.1 or sltY or mltC or WP_084276328.1.
- N-Acetyl-D-glucosamine(anhydrous)N-Acetylmuramyl-tripeptide + H2O -> L-alanine-D-glutamate-meso-2,6-diaminoheptanedioate + N-Acetyl-D-glucosamine(anhydrous)N-Acetylmuramic acid in the periplasm. N-Acetyl-D-glucosamine(anhydrous)N-Acetylmuramyl-tripeptide amidase (periplasm), encoded by WP_034938277.1 or WP_034938542.1 or WP_034939929.1.
- ATP [cytosol] + H2O [cytosol] + L-alanine-D-glutamate-meso-2,6-diaminoheptanedioate [periplasm] -> L-alanine-D-glutamate-meso-2,6-diaminoheptanedioate [cytosol] + ADP [cytosol] + H+ [cytosol] + Phosphate [cytosol]. Tripeptide (LalaDgluMdap) transport via ABC system (periplasm), encoded by WP_034933004.1 and oppF and oppD and WP_034940962.1 and oppB.
- L-alanine-D-glutamate-meso-2,6-diaminoheptanedioate + H2O -> Meso-2,6-Diaminoheptanedioate + L-alanine-D-glutamate in the cytosol. L-alanyl-gamma-D-glutamyl-meso-diaminopimelate hydrolase, encoded by mpaA.
- L-alanine-D-glutamate <-> L-alanine-L-glutamate in the cytosol. L-alanyl-gamma-glutamate epimerase (EC 5.1.1.20), encoded by WP_034934145.1.
- L-alanine-L-glutamate + H2O -> L-Alanine + L-Glutamate in the cytosol. L-alanyl-gamma-L-glutamate peptidase (EC 3.4.13.18), encoded by WP_034933820.1.
- L-alanine-D-glutamate-meso-2,6-diaminoheptanedioate + ATP + UDP-N-acetylmuramate -> ADP + H+ + Phosphate + UDP-N-acetylmuramoyl-L-alanyl-D-gamma-glutamyl-meso-2,6-diaminopimelate in the cytosol. UDP-N-acetylmuramate:L-alanyl-gamma-D-glutamyl-meso-diaminopimelate ligase, encoded by WP_034939844.1.
- N-Acetyl-D-glucosamine(anhydrous)N-Acetylmuramic acid [periplasm] + H+ [periplasm] -> N-Acetyl-D-glucosamine(anhydrous)N-Acetylmuramic acid [cytosol] + H+ [cytosol]. GlcNAc-anhMurNAc transport in via proton symport (periplasm), encoded by WP_034933467.1.
- N-Acetyl-D-glucosamine(anhydrous)N-Acetylmuramic acid + H2O -> N-Acetyl-D-glucosamine + 1,6-anhydrous-N-Acetylmuramate in the cytosol. N-Acetyl-D-glucosamine(anhydrous)N-Acetylmuramyl beta -1,4-N-acetylglucosaminidase, encoded by nagZ.
- N-Acetyl-D-glucosamine + ATP -> N-Acetyl-D-glucosamine 6-phosphate + ADP + H+ in the cytosol. N-acetylglucosamine kinase (EC 2.7.1.59), no gene assigned.
- 1,6-anhydrous-N-Acetylmuramate + ATP + H2O -> N-acetylmuramate 6-phosphate + ADP + H+ in the cytosol. 1,6-anhydrous-N-Acetylmuramate kinase, encoded by WP_034936217.1.
- N-Acetyl-D-glucosamine(anhydrous)N-Acetylmuramyl-tripeptide [periplasm] + H+ [periplasm] -> N-Acetyl-D-glucosamine(anhydrous)N-Acetylmuramyl-tripeptide [cytosol] + H+ [cytosol]. GlcNAc-anhMurNAc tripeptide transport in via proton symport (periplasm), encoded by WP_034933467.1.
- N-Acetyl-D-glucosamine(anhydrous)N-Acetylmuramyl-tripeptide + H2O -> L-alanine-D-glutamate-meso-2,6-diaminoheptanedioate + N-Acetyl-D-glucosamine(anhydrous)N-Acetylmuramic acid in the cytosol. N-Acetyl-D-glucosamine(anhydrous)N-Acetylmuramyl-tripeptide amidase, encoded by WP_034936591.1.
- N-Acetyl-D-glucosamine(anhydrous)N-Acetylmuramyl-tripeptide + H2O -> N-Acetyl-D-glucosamine + 1,6-anhydrous-N-Acetylmuramyl-tripeptide in the cytosol. N-Acetyl-D-glucosamine(anhydrous)N-Acetylmuramyl-tripeptide beta -1,4-N-acetylglucosaminidase, encoded by nagZ.
- 1,6-anhydrous-N-Acetylmuramyl-tripeptide + H2O -> L-alanine-D-glutamate-meso-2,6-diaminoheptanedioate + 1,6-anhydrous-N-Acetylmuramate in the cytosol. Anhydrous-N-Acetylmuramyl-tripeptide amidase, encoded by WP_034936591.1.
- N-Acetyl-D-glucosamine(anhydrous)N-Acetylmuramyl-tetrapeptide + H2O -> L-alanine-D-glutamate-meso-2,6-diaminoheptanedioate-D-alanine + N-Acetyl-D-glucosamine(anhydrous)N-Acetylmuramic acid in the periplasm. N-Acetyl-D-glucosamine(anhydrous)N-Acetylmuramyl-tetrapeptide amidase (periplasm), encoded by WP_034938277.1 or WP_034938542.1 or WP_034939929.1.
- ATP [cytosol] + H2O [cytosol] + L-alanine-D-glutamate-meso-2,6-diaminoheptanedioate-D-alanine [periplasm] -> L-alanine-D-glutamate-meso-2,6-diaminoheptanedioate-D-alanine [cytosol] + ADP [cytosol] + H+ [cytosol] + Phosphate [cytosol]. Tetrapeptide (LalaDgluMdapDala) transport via ABC system (periplasm), encoded by oppF and oppD and WP_034940962.1 and oppB and WP_034940964.1.
- L-alanine-D-glutamate-meso-2,6-diaminoheptanedioate-D-alanine + H2O -> L-alanine-D-glutamate-meso-2,6-diaminoheptanedioate + D-Alanine in the cytosol. Tetrapeptide L,D-carboxypeptidase, encoded by WP_034939393.1 or WP_034940294.1.
- L-alanine-D-glutamate-meso-2,6-diaminoheptanedioate-D-alanine + ATP + UDP-N-acetylmuramate -> ADP + H+ + Phosphate + UDP-N-acetylmuramoyl-L-alanyl-D-gamma-glutamyl-meso-2,6-diaminopimelate-D-alanine in the cytosol. UDP-N-acetylmuramate:L-alanyl-gamma-D-glutamyl-meso-diaminopimelate-D-alanine ligase, encoded by WP_034939844.1.
- H2O + UDP-N-acetylmuramoyl-L-alanyl-D-gamma-glutamyl-meso-2,6-diaminopimelate-D-alanine -> D-Alanine + UDP-N-acetylmuramoyl-L-alanyl-D-gamma-glutamyl-meso-2,6-diaminopimelate in the cytosol. UDP-N-acetylmuramoyl-L-alanyl-D-gamma-glutamyl-meso-2,6-diaminopimelate-D-alanine L,D-carboxypeptidase, encoded by WP_034939393.1 or WP_034940294.1.
- N-Acetyl-D-glucosamine(anhydrous)N-Acetylmuramyl-tetrapeptide [periplasm] + H+ [periplasm] -> N-Acetyl-D-glucosamine(anhydrous)N-Acetylmuramyl-tetrapeptide [cytosol] + H+ [cytosol]. GlcNAc-anhMurNAc tetrapeptide transport in via proton symport (periplasm), encoded by WP_034933467.1.
- N-Acetyl-D-glucosamine(anhydrous)N-Acetylmuramyl-tetrapeptide + H2O -> L-alanine-D-glutamate-meso-2,6-diaminoheptanedioate-D-alanine + N-Acetyl-D-glucosamine(anhydrous)N-Acetylmuramic acid in the cytosol. N-Acetyl-D-glucosamine(anhydrous)N-Acetylmuramyl-tetrapeptide amidase, encoded by WP_034936591.1.
- N-Acetyl-D-glucosamine(anhydrous)N-Acetylmuramyl-tetrapeptide + H2O -> D-Alanine + N-Acetyl-D-glucosamine(anhydrous)N-Acetylmuramyl-tripeptide in the cytosol. N-Acetyl-D-glucosamine(anhydrous)N-Acetylmuramyl-tetrapeptide L,D-carboxypeptidase, encoded by WP_034939393.1 or WP_034940294.1.
- N-Acetyl-D-glucosamine(anhydrous)N-Acetylmuramyl-tetrapeptide + H2O -> N-Acetyl-D-glucosamine + 1,6-anhydrous-N-Acetylmuramyl-tetrapeptide in the cytosol. N-Acetyl-D-glucosamine(anhydrous)N-Acetylmuramyl-tetrapeptide beta -1,4-N-acetylglucosaminidase, encoded by nagZ.
- 1,6-anhydrous-N-Acetylmuramyl-tetrapeptide + H2O -> L-alanine-D-glutamate-meso-2,6-diaminoheptanedioate-D-alanine + 1,6-anhydrous-N-Acetylmuramate in the cytosol. Anhydrous-N-Acetylmuramyl-tetrapeptide amidase, encoded by WP_034936591.1.
- 1,6-anhydrous-N-Acetylmuramyl-tetrapeptide + H2O -> D-Alanine + 1,6-anhydrous-N-Acetylmuramyl-tripeptide in the cytosol. Anhydrous-N-Acetylmuramyl-tetrapeptide L,D-carboxypeptidase, encoded by WP_034939393.1 or WP_034940294.1.
- H2O + Two disacharide linked murein units, pentapeptide crosslinked tetrapeptide (A2pm->D-ala) (middle of chain) -> Two linked disacharide pentapeptide and tetrapeptide murein units (uncrosslinked, middle of chain) in the periplasm. Murein D,D-endopeptidase (murein5px4p) (periplasm), encoded by dacB or mepA or pbpG.
- H2O + Three disacharide linked murein units (tetrapeptide crosslinked tetrapeptide (A2pm->D-ala) & tetrapeptide corsslinked tetrapeptide (A2pm->D-ala)) (middle of chain) -> Three disacharide linked murein units (tetrapeptide crosslinked tetrapeptide (A2pm->D-ala), one uncrosslinked tetrapaptide) (middle of chain) in the periplasm. Murein D,D-endopeptidase (murein4px4px4p) (periplasm), encoded by dacB or mepA or pbpG.
- Three disacharide linked murein units (tetrapeptide crosslinked tetrapeptide (A2pm->D-ala), one uncrosslinked tetrapaptide) (middle of chain) -> N-Acetyl-D-glucosamine(anhydrous)N-Acetylmuramyl-tetrapeptide + Two disacharide linked murein units, tetrapeptide corsslinked tetrapeptide (A2pm->D-ala) (middle of chain) in the periplasm. Murein lytic transglycosylase (murein4px4p4p) (periplasm), encoded by WP_034933936.1 or WP_034938381.1 or mltB or WP_034938540.1 or sltY or mltC or WP_084276328.1.
- H2O + Two disacharide linked murein units, tetrapeptide corsslinked tetrapeptide (A2pm->D-ala) (middle of chain) -> Two linked disacharide tetrapeptide murein units (uncrosslinked, middle of chain) in the periplasm. Murein D,D-endopeptidase (murein4px4p) (periplasm), encoded by dacB or mepA or pbpG.
- Two linked disacharide tetrapeptide murein units (uncrosslinked, middle of chain) -> 2 N-Acetyl-D-glucosamine(anhydrous)N-Acetylmuramyl-tetrapeptide in the periplasm. Murein lytic transglycosylase (murein4p4p) (periplasm), encoded by WP_034933936.1 or WP_034938381.1 or mltB or WP_034938540.1 or sltY or mltC or WP_084276328.1.
- H2O + Two disacharide linked murein units, pentapeptide corsslinked tripeptide (A2pm->A2pm) (middle of chain) -> Two linked disacharide pentapeptide and tripeptide murein units (uncrosslinked, middle of chain) in the periplasm. Murein L,D-endopeptidase (murein5px3p) (periplasm), encoded by WP_034935185.1 or mepM or WP_034938698.1 or WP_034941001.1.
- Two linked disacharide tripeptide murein units (uncrosslinked, middle of chain) -> 2 N-Acetyl-D-glucosamine(anhydrous)N-Acetylmuramyl-tripeptide in the periplasm. Murein lytic transglycosylase (murein3p3p) (periplasm), encoded by WP_034933936.1 or WP_034938381.1 or mltB or WP_034938540.1 or sltY or mltC or WP_084276328.1.